# Bacterial chemotaxis - Salipaludibacillus sp. LMS25
KEGG pathway slms02030
Organism: Salipaludibacillus sp. LMS25 (Prokaryotes > Bacteria > Bacilli > Salipaludibacillus)
Projected from a reference pathway through KEGG orthologs, so not all of it need apply to this organism.
Class: Cellular Processes > Cell motility

Interactions and regulation (reference wiring, genes placed by orthology)
  Key: -> activation, -| inhibition, => induced expression, =| repressed expression, --- binding, -+- dissociation, ..> indirect effect, -/- lost interaction, ... state change.
  MM221_00295 [cheA] -> MM221_00345 [cheY]/MM221_07265 [cheY]; MM221_00300 [cheB]; MM221_20785 [cheV] (phosphorylation)
  MM221_00345 [cheY]/MM221_07265 [cheY] ..> the complex of fliY + fliM + fliG
  MM221_00345 [cheY]/MM221_07265 [cheY] -+- MM221_00285 [cheC]
  MM221_00285 [cheC] --- MM221_00280 [cheD]
  the complex of fliY + fliM + fliG ..> the complex of motP + motB
  fliY -| MM221_00345 [cheY]/MM221_07265 [cheY] (dephosphorylation)
  D-Ribose -> rbsB

Genes
  rbsB (MM221_03570): ribose ABC transporter substrate-binding protein RbsB [K10439]
  MM221_00295: chemotaxis protein CheA [K03407; EC 2.7.13.3]
  MM221_00290: chemotaxis protein CheW [K03408]
  MM221_00345: response regulator [K03413]
  MM221_07265: response regulator [K03413]
  MM221_00285: chemotaxis protein CheC [K03410]
  MM221_00300: chemotaxis response regulator protein-glutamate methylesterase [K03412; EC 3.1.1.61, 3.5.1.44]
  MM221_20785: chemotaxis protein [K03415]
  MM221_00280: chemotaxis protein CheD [K03411; EC 3.5.1.44]
  MM221_19110: protein-glutamate O-methyltransferase CheR [K00575; EC 2.1.1.80]
  fliG (MM221_00410): flagellar motor switch protein FliG [K02410]
  fliM (MM221_00355): flagellar motor switch protein FliM [K02416]
  fliY (MM221_00350): flagellar motor switch phosphatase FliY [K02417]
  motP (MM221_03300): flagellar motor protein MotP [K02556]
  motB (MM221_03295): flagellar motor protein MotB [K02557]
